Clusters of the STRING functional association network
Organism: Pyrobaculum aerophilum str. IM2

Mixed, incl. Copper chaperone SCO1/SenC, and Quinoprotein amine dehydrogenase, beta chain-like: PAE_RS08795, PAE_RS08800, PAE_RS08805, PAE_RS08810, PAE_RS08815
Mixed, incl. FAD dependent oxidoreductase, and Ketone catabolic process: PAE_RS05010, PAE_RS05015, PAE_RS05020, PAE_RS05025, PAE_RS05030
Mixed, incl. Rof/RNase P-like, and DsrE2-like family: PAE_RS09050, PAE_RS09055, PAE_RS09060, PAE_RS09065, PAE_RS09070, PAE_RS09075
Mixed, incl. NUDIX hydrolase, conserved site, and HIT-like domain: PAE_RS02210, PAE_RS02215, PAE_RS09910, PAE_RS09915, PAE_RS09920, PAE_RS10760, PAE_RS10765, PAE_RS10770, PAE_RS11045, PAE_RS11050, PAE_RS11055, PAE_RS11275, PAE_RS11280
Mixed, incl. HIT-like domain, and Signal transduction response regulator, C-terminal effector: PAE_RS10760, PAE_RS10765, PAE_RS10770, PAE_RS11275, PAE_RS11280
Mixed, incl. HAD hydrolase, subfamily IA, and AAA domain: PAE_RS09910, PAE_RS09915, PAE_RS09920, PAE_RS11045, PAE_RS11050, PAE_RS11055
Mostly uncharacterized, incl. Inositol phosphate metabolism, and GMP salvage: PAE_RS05730, PAE_RS05735, PAE_RS05740, PAE_RS05745, PAE_RS05750, PAE_RS05755, cas4, PAE_RS14065, PAE1765, PAE_RS13540, PAE_RS05775, PAE_RS13545, PAE_RS10320, PAE_RS10325, PAE_RS10330, PAE_RS10335, PAE_RS10340, PAE_RS10345
Mixed, incl. Inositol phosphate metabolism, and 4Fe-4S dicluster domain: PAE_RS05730, PAE_RS05735, PAE_RS05740, PAE_RS05745, PAE_RS05750, PAE_RS05755, cas4, PAE_RS14065, PAE1765, PAE_RS13540, PAE_RS05775, PAE_RS13545, PAE_RS10335
Inositol phosphate metabolism, and 4Fe-4S dicluster domain: PAE_RS05740, PAE_RS05745, PAE_RS05750, PAE_RS05755, PAE_RS10335
Mixed, incl. Inorganic diphosphatase activity, and PaRep2a: PAE_RS14065, PAE1765, PAE_RS13540, PAE_RS05775, PAE_RS13545
Mixed, incl. GMP salvage, and TRAM domain: PAE_RS10320, PAE_RS10325, PAE_RS10330, PAE_RS10340, PAE_RS10345
Mostly uncharacterized, incl. FtsX-like permease family, and Immunoglobulin-like fold: PAE_RS00110, PAE_RS00115, PAE_RS00120, PAE_RS00125, PAE_RS00130, PAE_RS00140, PAE_RS00145, PAE_RS00150, PAE_RS00155, PAE_RS07590, PAE_RS07595, PAE_RS07600, PAE_RS07605, PAE_RS07610, PAE_RS07615, PAE2294, PAE_RS07625, PAE_RS09025, PAE_RS09320, PAE_RS09325, PAE_RS12535, PAE_RS12540, PAE_RS12545, PAE_RS12550, PAE_RS12555, PAE_RS12590, PAE_RS13920, PAE_RS12595, PAE_RS12600, PAE_RS12605, PAE_RS12610, PAE_RS12620, PAE_RS12945, PAE_RS12625, PAE_RS12630
Mostly uncharacterized, incl. FtsX-like permease family, and MacB, ATP-binding domain: PAE_RS07590, PAE_RS07595, PAE_RS07600, PAE_RS07605, PAE_RS07610, PAE_RS07615, PAE2294, PAE_RS07625, PAE_RS09025, PAE_RS09320, PAE_RS09325, PAE_RS12535, PAE_RS12540, PAE_RS12545, PAE_RS12550, PAE_RS12555, PAE_RS12590, PAE_RS13920, PAE_RS12595, PAE_RS12600, PAE_RS12605, PAE_RS12610, PAE_RS12620, PAE_RS12945, PAE_RS12625, PAE_RS12630
Mixed, incl. FtsX-like permease family, and MacB, ATP-binding domain: PAE_RS07590, PAE_RS07595, PAE_RS07600, PAE_RS07605, PAE_RS07610, PAE_RS07615, PAE2294, PAE_RS07625, PAE_RS09025, PAE_RS09320, PAE_RS12535, PAE_RS12540, PAE_RS12545, PAE_RS12550, PAE_RS12555, PAE_RS12620
Mixed, incl. MacB, ATP-binding domain, and Haloacid dehalogenase-like hydrolase: PAE_RS07590, PAE_RS07595, PAE_RS07600, PAE_RS07605, PAE_RS07610, PAE_RS07615
Mixed, incl. FtsX-like permease family, and Immunoglobulin-like fold: PAE_RS09025, PAE_RS09320, PAE_RS12535, PAE_RS12540, PAE_RS12545, PAE_RS12550, PAE_RS12555, PAE_RS12620
Mixed, incl. Peptidase S49, and Hydrogen sulfide metabolic process: PAE_RS12590, PAE_RS13920, PAE_RS12595, PAE_RS12600, PAE_RS12605, PAE_RS12610, PAE_RS12945
Mixed, incl. Immunoglobulin-like fold, and Mannosylation: PAE_RS00110, PAE_RS00115, PAE_RS00120, PAE_RS00125, PAE_RS00130
Mixed, incl. RNA (C5-cytosine) methyltransferase, and Helix_turn_helix, Arsenical Resistance Operon Repressor: PAE_RS02290, PAE_RS14035, PAE_RS02320, PAE_RS02325, PAE_RS02335, PAE_RS02340
Mixed, incl. Cysteine and methionine metabolism, and Nucleoside metabolic process: PAE0479, PAE_RS01475, PAE0482, mat, PAE_RS02515, PAE_RS02520, PAE_RS03900, PAE_RS14055, PAE_RS03915, speE, PAE_RS04805, PAE_RS04845, speH, PAE_RS05415, PAE_RS05420, speD, PAE_RS12955, tdk, PAE_RS08200, PAE_RS08205, tsaA, PAE_RS08215, PAE_RS10495, PAE_RS10500, PAE_RS10560, udp, PAE_RS10570, PAE_RS10575, PAE_RS10895, mtnP, PAE_RS11415
Mixed, incl. Nucleoside metabolic process, and YaeB-like: PAE_RS02515, PAE_RS02520, PAE_RS04805, PAE_RS12955, tdk, PAE_RS08200, PAE_RS08205, tsaA, PAE_RS08215, PAE_RS10495, PAE_RS10500, PAE_RS10560, udp, PAE_RS10570, PAE_RS10575, mtnP, PAE_RS11415
Mixed, incl. Phosphorylase superfamily, and Pyrimidine nucleoside metabolic process: PAE_RS02515, PAE_RS04805, PAE_RS12955, tdk, PAE_RS08200, PAE_RS08205, tsaA, PAE_RS08215, udp, mtnP
Mixed, incl. YaeB-like, and Citrate transporter: PAE_RS12955, PAE_RS08200, PAE_RS08205, tsaA, PAE_RS08215
Phosphorylase superfamily, and Pyrimidine nucleoside metabolic process: PAE_RS02515, PAE_RS04805, tdk, udp, mtnP
Mixed, incl. HhH-GPD domain, and 4Fe-4S single cluster domain: PAE_RS10495, PAE_RS10500, PAE_RS10560, PAE_RS10570, PAE_RS10575
Mixed, incl. Polyamine biosynthesis, and C-5 cytosine methyltransferase: mat, PAE_RS03900, PAE_RS14055, PAE_RS03915, speE, PAE_RS04845, speH, PAE_RS05415, PAE_RS05420, speD, PAE_RS10895
Polyamine biosynthesis, and C-5 cytosine methyltransferase: mat, speE, speH, PAE_RS05415, speD, PAE_RS10895
Mostly uncharacterized, incl. Nucleotidyl transferase, and ADP-ribose diphosphatase activity: PAE_RS01655, PAE_RS01660, PAE_RS09095, PAE_RS09100, PAE_RS09970, PAE_RS09975, PAE_RS09980, PAE_RS09985, PAE_RS13290, PAE_RS09990, PAE_RS09995, PAE_RS10005, PAE_RS10010
Mixed, incl. CBS domain, and Coiled coil: PAE_RS09970, PAE_RS09975, PAE_RS09980, PAE_RS09985, PAE_RS13290, PAE_RS09990
Mostly uncharacterized, incl. Gas vesicle, and Metallo-beta-lactamase superfamily: PAE_RS00275, PAE_RS12965, PAE_RS00280, PAE_RS00285, PAE_RS04970, PAE_RS04975, PAE_RS04980, PAE1530, PAE_RS06670, PAE_RS06675, PAE_RS06680, PAE_RS06685, PAE_RS06690, PAE_RS06695, PAE_RS06700, PAE_RS06705, PAE_RS06710, PAE_RS07415, PAE_RS07425, PAE_RS07430, PAE_RS10855, cc1, PAE_RS13745, PAE3193, PAE_RS13750, PAE_RS11560, PAE_RS11565, PAE_RS11575, PAE_RS11775, PAE_RS11780, PAE_RS11785, PAE3450, PAE_RS11790, PAE_RS11800
Mixed, incl. Gas vesicle, and Metallo-beta-lactamase superfamily: PAE_RS00275, PAE_RS12965, PAE_RS00280, PAE_RS00285, PAE_RS04970, PAE_RS04975, PAE_RS04980, PAE1530, PAE_RS06670, PAE_RS06675, PAE_RS06680, PAE_RS06685, PAE_RS06690, PAE_RS06695, PAE_RS06700, PAE_RS06705, PAE_RS06710, PAE_RS07415, PAE_RS07425, PAE_RS07430, PAE_RS10855, cc1, PAE_RS13745, PAE3193, PAE_RS13750, PAE_RS11560, PAE_RS11565, PAE_RS11575
Mixed, incl. Gas vesicle, and Stress response: PAE_RS06670, PAE_RS06675, PAE_RS06680, PAE_RS06685, PAE_RS06690, PAE_RS06695, PAE_RS06700, PAE_RS06705, PAE_RS06710, PAE_RS07415, PAE_RS07425, PAE_RS07430, PAE_RS10855, cc1, PAE_RS13745, PAE3193, PAE_RS13750
Mixed, incl. ATPase, AAA-type, core, and Winged helix-turn-helix DNA-binding: PAE_RS06685, PAE_RS06690, PAE_RS06695, PAE_RS06700, PAE_RS06705, PAE_RS06710
Stress response, and Metallo-beta-lactamase superfamily: PAE_RS10855, cc1, PAE_RS13745, PAE3193, PAE_RS13750
Mixed, incl. Ketone catabolic process, and Von Willebrand factor (vWF) type A domain: PAE_RS00275, PAE_RS12965, PAE_RS00280, PAE_RS00285, PAE_RS11560, PAE_RS11565, PAE_RS11575
Mixed, incl. Cytosolic small ribosomal subunit, and Translation regulation: rps12, rps17, rps25e, rps24e, eif2a, rps19e, PAE_RS11420
Mixed, incl. Aminotransferase class V domain: PAE_RS11775, PAE_RS11780, PAE_RS11785, PAE3450, PAE_RS11790
Mixed, incl. Major Facilitator Superfamily, and Response to metal ion: PAE_RS06140, PAE_RS06145, PAE_RS06150, PAE_RS07720, cutA, PAE2326a, PAE2385a, PAE2385, PAE_RS07950, PAE_RS10710, PAE_RS10715
Mixed, incl. Response to metal ion, and Major Facilitator Superfamily: PAE_RS07720, cutA, PAE2326a, PAE2385a, PAE2385, PAE_RS07950
Mostly uncharacterized, incl. Uracil-DNA glycosylase-like, and Protein of unknown function DUF2283: PAE_RS00545, thi4, PAE_RS00555, PAE_RS00560, PAE_RS00565, PAE0415, PAE_RS01300, PAE_RS01305, PAE_RS01310, PAE_RS01315, PAE_RS01320, PAE_RS01325, PAE0424a, PAE_RS12995, PAE_RS01330, PAE_RS01335, PAE_RS01340, PAE_RS01945, PAE_RS01950, paudg, PAE_RS01960, PAE_RS01965, PAE1326, PAE_RS04335, PAE_RS04340, PAE_RS04345
